oxycodone pharmacodynamics pathway
Ictidomys tridecemlineatus, Rat Genome Database Pathway Ontology annotations

The pathway of oxycodone-target interaction and of the biochemical or physiological responses to drug. It is thought to act on different opioid receptors in different situations. Genetic variations can cause differences in the response of the organism to the drug.

Identifier: PW:0002446
Parent terms: is a oxycodone drug pathway
Evidence codes: ISO sequence orthology

Genes annotated directly: ISO from SMPDB (30):
Grin3a Oprm1 LOC101966280 Adra1a Kcnd2 Chrna4 LOC101966570 Pcsk2 Slc6a2 Cacna1a Grin2a Atp1b3 Pomc Slc6a4 Kcnip2 Atp1b1 Fxyd2 Htr1a Atp1a1 Drd1 Cacna2d2 Chrnb2 Cacnb1 Grin1 Scn1b
Atp1b4 Atp1b2 Atp1a3 Scn10a Slc6a3
